A KEGG organism pathway
Organism: Rufibacter sp. DG15C (Prokaryotes > Bacteria > Bacteroidota > Rufibacter)
Derived from the reference map by orthology, which does not show that the pathway is active here.

Reactions:
1D-myo-Inositol 3-phosphate => myo-Inositol. 1D-myo-Inositol 3-phosphate + H2O <=> myo-Inositol + Orthophosphate (R01187, EC 3.1.3.25). Catalysed by myo-inositol-1(or 4)-monophosphatase: TH61_05940.
Inositol 1-phosphate => myo-Inositol. Inositol 1-phosphate + H2O <=> myo-Inositol + Orthophosphate (R01185, EC 3.1.3.25). Catalysed by myo-inositol-1(or 4)-monophosphatase: TH61_05940.
Glycerone phosphate => D-Glyceraldehyde 3-phosphate. D-Glyceraldehyde 3-phosphate <=> Glycerone phosphate (R01015, EC 5.3.1.1). Catalysed by triosephosphate isomerase (TIM): TH61_04235.
myo-Inositol 4-phosphate => myo-Inositol. myo-Inositol 4-phosphate + H2O <=> myo-Inositol + Orthophosphate (R01186, EC 3.1.3.25). Catalysed by myo-inositol-1(or 4)-monophosphatase: TH61_05940.
D-Glucose 6-phosphate <=> 1D-myo-Inositol 3-phosphate (R07324, EC 5.5.1.4). Catalysed by myo-inositol-1-phosphate synthase: TH61_11610.

Name of this pathway: Inositol phosphate metabolism - Rufibacter sp. DG15C
KEGG pathway rud00562
Class: Metabolism > Carbohydrate metabolism
